glycine degradation

Organism: Daucus carota subsp. Sativus
Source: CarrotCyc enzyme list, placed on PMN pathways by enzyme name (computationally predicted pathway/genome database)

Reaction steps:
1. glycine + a tetrahydrofolate + NAD+ => a 5,10-methylenetetrahydrofolate + ammonium + CO2 + NADH (EC 1.4.1.27; GCVMULTI-RXN)
   enzyme: gcv system, encoded by DCAR_004330, DCAR_001318
2. glycine + a 5,10-methylenetetrahydrofolate + H2O <=> L-serine + a tetrahydrofolate (EC 2.1.2.1; GLYOHMETRANS-RXN)
   enzyme: 5,10-methylenetetrahydrofolate:glycine hydroxymethyltransferase, encoded by DCAR_030804, DCAR_005484, DCAR_004443, DCAR_000791, DCAR_003457, DCAR_001825, DCAR_012841, DCAR_032299, DCAR_024533, DCAR_025864, DCAR_021692
3. L-serine => pyruvate + ammonium (EC 4.3.1.17; 4.3.1.17-RXN)
   enzyme: L-serine deaminase, encoded by DCAR_000604

Genes (14): DCAR_004330, DCAR_001318, DCAR_030804, DCAR_005484, DCAR_004443, DCAR_000791, DCAR_003457, DCAR_001825, DCAR_012841, DCAR_032299, DCAR_024533, DCAR_025864, DCAR_021692, DCAR_000604

Identifier: PWY0-1608
Pathway class: Glycine Degradation
Evidence in the reference record: experimental
